L-valine biosynthesis in Aeromicrobium marinum DSM 15272

Class: Amino-acid biosynthesis. Proteins placed by automatic annotation (unreviewed entries).

Sub-pathway: L-valine from pyruvate
Step 1 of 4: acetolactate synthase (EC 2.2.1.6). Genes: ilvB (HMPREF0063_12314, E2SD02), ilvN (HMPREF0063_12315, E2SD03)
  2 pyruvate + H(+) = (2S)-2-acetolactate + CO2 [RHEA:25249]
Step 2 of 4: ketol-acid reductoisomerase (NADP(+)) (EC 1.1.1.86); ketol-acid reductoisomerase [NAD(P)(+)] (EC 1.1.1.383). Genes: ilvC (HMPREF0063_12316, E2SD04)
  (2R)-2,3-dihydroxy-3-methylbutanoate + NADP(+) = (2S)-2-acetolactate + NADPH + H(+) [RHEA:22068]
  (2R,3R)-2,3-dihydroxy-3-methylpentanoate + NADP(+) = (S)-2-ethyl-2-hydroxy-3-oxobutanoate + NADPH + H(+) [RHEA:13493]
Step 3 of 4: dihydroxy-acid dehydratase (EC 4.2.1.9). Genes: ilvD (HMPREF0063_12311, E2SCZ9)
  (2R)-2,3-dihydroxy-3-methylbutanoate = 3-methyl-2-oxobutanoate + H2O [RHEA:24809]
  (2R,3R)-2,3-dihydroxy-3-methylpentanoate = (S)-3-methyl-2-oxopentanoate + H2O [RHEA:27694]
Step 4 of 4: branched-chain-amino-acid transaminase (EC 2.6.1.42). Genes: ilvE (HMPREF0063_12327, E2SD15)
  L-leucine + 2-oxoglutarate = 4-methyl-2-oxopentanoate + L-glutamate [RHEA:18321]
  L-valine + 2-oxoglutarate = 3-methyl-2-oxobutanoate + L-glutamate [RHEA:24813]
  L-isoleucine + 2-oxoglutarate = (S)-3-methyl-2-oxopentanoate + L-glutamate [RHEA:24801]
